Pathway: Ubiquinone and other terpenoid-quinone biosynthesis - Brevibacterium linens BS258
KEGG pathway bly00130
Organism: Brevibacterium linens BS258 (Prokaryotes > Bacteria > Actinomycetota > Brevibacterium)
Projected from a reference pathway through KEGG orthologs, so not all of it need apply to this organism.
Class: Metabolism > Metabolism of cofactors and vitamins

Menaquinone biosynthesis, chorismate (+ polyprenyl-PP) => menaquinol (module M00116, partly present)
1) Chorismate <=> Isochorismate (R01717, EC 5.4.4.2). Catalysed by menaquinone-specific isochorismate synthase: A2T55_05620.
2) Isochorismate => 2-Succinyl-5-enolpyruvyl-6-hydroxy-3-cyclohexene-1-carboxylate. Isochorismate + 2-Oxoglutarate <=> 2-Succinyl-5-enolpyruvyl-6-hydroxy-3-cyclohexene-1-carboxylate + CO2 (R08165, EC 2.2.1.9). Catalysed by 2-succinyl-5-enolpyruvyl-6-hydroxy-3-cyclohexene-1-carboxylate synthase: A2T55_05615.
3) 2-Succinyl-5-enolpyruvyl-6-hydroxy-3-cyclohexene-1-carboxylate => (1R,6R)-6-Hydroxy-2-succinylcyclohexa-2,4-diene-1-carboxylate. Reaction R08166. No gene is listed for this step.
4) (1R,6R)-6-Hydroxy-2-succinylcyclohexa-2,4-diene-1-carboxylate => 2-Succinylbenzoate. 2-Succinylbenzoate + H2O <=> (1R,6R)-6-Hydroxy-2-succinylcyclohexa-2,4-diene-1-carboxylate (R04031, EC 4.2.1.113). Catalysed by o-succinylbenzoate synthase: A2T55_05600, A2T55_16720.
5) 2-Succinylbenzoate => 2-Succinylbenzoyl-CoA. ATP + 2-Succinylbenzoate + CoA <=> AMP + Diphosphate + 2-Succinylbenzoyl-CoA (R04030, EC 6.2.1.26). Catalysed by o-succinylbenzoate---CoA ligase: A2T55_05590.
6) 2-Succinylbenzoyl-CoA <=> 1,4-Dihydroxy-2-naphthoyl-CoA. 2-Succinylbenzoyl-CoA <=> 1,4-Dihydroxy-2-naphthoyl-CoA + H2O (R07263, EC 4.1.3.36). Catalysed by naphthoate synthase: A2T55_00875, A2T55_05595.
7) 1,4-Dihydroxy-2-naphthoyl-CoA => 1,4-Dihydroxy-2-naphthoate. 1,4-Dihydroxy-2-naphthoyl-CoA + H2O <=> 1,4-Dihydroxy-2-naphthoate + CoA (R07262, EC 3.1.2.28). Catalysed by 1,4-dihydroxy-2-naphthoyl-CoA hydrolase: A2T55_14285.
8) 1,4-Dihydroxy-2-naphthoate + all-trans-Polyprenyl diphosphate => Demethylmenaquinol. all-trans-Polyprenyl diphosphate + 1,4-Dihydroxy-2-naphthoate <=> Demethylmenaquinol + Diphosphate + CO2 (R10757, EC 2.5.1.74). Catalysed by 1,4-dihydroxy-2-naphthoate polyprenyltransferase: A2T55_05585.
9) Demethylmenaquinol => Menaquinol. Demethylmenaquinol + S-Adenosyl-L-methionine <=> Menaquinol + S-Adenosyl-L-homocysteine (R09736, EC 2.1.1.163). Catalysed by demethylmenaquinone methyltransferase / 2-methoxy-6-polyprenyl-1,4-benzoquinol methylase: A2T55_05625.

Further reactions
* 2-Methoxy-6-all-trans-polyprenyl-1,4-benzoquinol => 5-Methoxy-2-methyl-3-(all-trans-polyprenyl)benzene-1,4-diol. S-Adenosyl-L-methionine + 2-Methoxy-6-all-trans-polyprenyl-1,4-benzoquinol <=> S-Adenosyl-L-homocysteine + 5-Methoxy-2-methyl-3-(all-trans-polyprenyl)benzene-1,4-diol (R09737, EC 2.1.1.201). Catalysed by demethylmenaquinone methyltransferase / 2-methoxy-6-polyprenyl-1,4-benzoquinol methylase: A2T55_05625.
* 2-Polyprenyl-6-methoxy-1,4-benzoquinone + S-Adenosyl-L-methionine <=> 2-Polyprenyl-3-methyl-6-methoxy-1,4-benzoquinone + S-Adenosyl-L-homocysteine (R08774). Catalysed by demethylmenaquinone methyltransferase / 2-methoxy-6-polyprenyl-1,4-benzoquinol methylase: A2T55_05625.
